Pathway: Carbapenem biosynthesis - Shewanella psychrotolerans
KEGG pathway spsj00332
Organism: Shewanella psychrotolerans (Prokaryotes > Bacteria > other Gammaproteobacteria > Shewanella)
Derived from the reference map by orthology, which does not show that the pathway is active here.
Only part of this genome's gene assignments is listed here.
Class: Metabolism > Biosynthesis of other secondary metabolites

## Reactions
  L-Glutamate => L-Glutamyl 5-phosphate. ATP + L-Glutamate <=> ADP + L-Glutamyl 5-phosphate (R00239, EC 2.7.2.11). Catalysed by glutamate 5-kinase: proB (K0I62_04460), proB (K0I62_14065).
